# Coenzyme metabolism > tetrapyrrol biosynthesis > siroheme biosynthesis > sirohydrochlorin ferrochelatase

Organism: Solanum lycopersicum
Source: MapMan bin assignment (PLAZA 5.0)

Genes assigned to this bin (1):
- LOC101257032 (sirohydrochlorin ferrochelatase, chloroplastic)

Identifier: 7.12.3.2
Parent bin: Coenzyme metabolism > tetrapyrrol biosynthesis > siroheme biosynthesis
